Organism: Oryza alta
Source: MapMan bin assignment (PLAZA 5.0)

Genes assigned to this bin (6):
GWHGAZTO000172, GWHGAZTO021814, GWHGAZTO049619, GWHGAZTO052340, GWHGAZTO096202, GWHGAZTO098743

MapMan bin: Secondary metabolism > terpenoids > mevalonate pathway > 3-hydroxy-3-methylglutaryl-CoA synthase
Identifier: 9.1.1.2
Parent bin: Secondary metabolism > terpenoids > mevalonate pathway
